Purine nucleoside salvage in Paracoccus lichenicola

Class: Purine metabolism. Proteins placed by automatic annotation (unreviewed entries).

Other members. Genes: GIY56_06260 (A0A6L6HNW4)
